Organism: Oryza alta
Source: MapMan bin assignment (PLAZA 5.0)

Genes assigned to this bin (3):
- GWHGAZTO017967
- GWHGAZTO027532
- GWHGAZTO069578

MapMan bin: RNA biosynthesis > RNA polymerase III-dependent transcription > TFIIIb transcription factor complex > component BDP1
Identifier: 15.4.3.2
Parent bin: RNA biosynthesis > RNA polymerase III-dependent transcription > TFIIIb transcription factor complex
